Organism: Iodobacter ciconiae H11R3, genome GCF_003952345.1 (Betaproteobacteria); 2 of 3 orthologous groups of one pathway present.

- LipA, Lipoate synthase (COG0320; EC 2.8.1.8): EJO50_RS10130 (WP_125973843.1, 322 aa)
  [[Fe-S] cluster scaffold protein carrying a second [4Fe-4S](2+) cluster] + N(6)-octanoyl-L-lysyl-[protein] + 2 oxidized [2Fe-2S]-[ferredoxin] + 2 S-adenosyl-L-methionine + 4 H(+) = [[Fe-S] cluster scaffold protein] + N(6)-[(R)-dihydrolipoyl]-L-lysyl-[protein] + 4 Fe(3+) + 2 hydrogen sulfide + 2 5'-deoxyadenosine + 2 L-methionine + 2 reduced [2Fe-2S]-[ferredoxin]
- LipB, Lipoate-protein ligase B (COG0321; EC 2.3.1.181): EJO50_RS10135 (WP_125973845.1, 216 aa)
  octanoyl-[ACP] + L-lysyl-[protein] = N(6)-octanoyl-L-lysyl-[protein] + holo-[ACP] + H(+)
Not found in this genome: LplA (COG0095)

Pathway or system: Lipoate biosynthesis.
